1-deoxy-D-xylulose 5-phosphate biosynthesis in Candidatus Palibaumannia cicadellinicola

Class: Metabolic intermediate biosynthesis. Proteins placed by automatic annotation (unreviewed entries).

Sub-pathway: 1-deoxy-D-xylulose 5-phosphate from D-glyceraldehyde 3-phosphate and pyruvate
Step 1 of 1: 1-deoxy-D-xylulose-5-phosphate synthase (EC 2.2.1.7). Genes: dxs (AB162_223, A0A0K2BKH3)
  D-glyceraldehyde 3-phosphate + pyruvate + H(+) = 1-deoxy-D-xylulose 5-phosphate + CO2 [RHEA:12605]
